# Streptomycin biosynthesis - Streptomyces albidicamelliae
KEGG pathway sabd00521
Organism: Streptomyces albidicamelliae (Prokaryotes > Bacteria > Actinomycetota > Streptomyces)
Projected from a reference pathway through KEGG orthologs, so not all of it need apply to this organism.
Only part of this genome's gene assignments is listed here.
Class: Metabolism > Biosynthesis of other secondary metabolites

[dTDP-L-Rha biosynthesis, Glc-1P => dTDP-L-Rha (module M00793, complete in this genome)]
(1) D-Glucose 1-phosphate => dTDP-glucose. Reaction R02328.
(2) dTDP-glucose => dTDP-4-oxo-6-deoxy-D-glucose. Reaction R06513.
(3) dTDP-4-oxo-6-deoxy-D-glucose <=> dTDP-4-dehydro-beta-L-rhamnose (R06514, EC 5.1.3.13). Catalysed by dTDP-4-dehydrorhamnose 3,5-epimerase: rfbC (N8I86_33290).
(4) dTDP-4-dehydro-beta-L-rhamnose => dTDP-L-rhamnose. dTDP-L-rhamnose + NADP+ <=> dTDP-4-dehydro-beta-L-rhamnose + NADPH + H+ (R02777, EC 1.1.1.133). Catalysed by dTDP-4-dehydrorhamnose reductase: rfbD (N8I86_35660).

[Further reactions]
  D-Glucose 1-phosphate <=> D-Glucose 6-phosphate (R08639, EC 5.4.2.2). Catalysed by phosphoglucomutase: pgm (N8I86_03705).

[Modules complete in this genome]
  dTDP-L-Rha biosynthesis, Glc-1P => dTDP-L-Rha (M00793)
